DNA replication - Cavenderia fasciculata (cellular slime mold)
KEGG pathway dfa03030
Organism: Cavenderia fasciculata (cellular slime mold) (Eukaryotes > Protists > Amoebozoa > Dictyostelia)
Derived from the reference map by orthology, which does not show that the pathway is active here.
Class: Genetic Information Processing > Replication and repair

Genes
- DFA_11462: hypothetical protein [K03470; EC 3.1.26.4]
- polA (DFA_07628): mitochondrial DNA polymerase A [K02335; EC 2.7.7.7]
- rfa1 (DFA_11249): putative ssDNA-binding protein [K07466]
- pcna (DFA_09637): proliferating cell nuclear antigen [K04802]
- DFA_05709: DEAD/DEAH box helicase domain-containing protein [K10742; EC 5.6.2.3, 3.1.-.-]
- repG (DFA_05292): XPG [K04799; EC 3.1.-.-]
- lig1 (DFA_07246): DNA ligase I [K10747; EC 6.5.1.1, 6.5.1.6, 6.5.1.7]
- polA1 (DFA_10793): DNA polymerase alpha catalytic subunit [K02320; EC 2.7.7.7]
- DFA_10794: hypothetical protein [K02320; EC 2.7.7.7]
- DFA_07417: hypothetical protein [K02321]
- DFA_00904: DNA polymerase alpha primase subunit [K02684; EC 2.7.7.102]
- polA3 (DFA_07710): DNA polymerase alpha primase subunit [K02685]
- polD1 (DFA_11259): DNA polymerase delta catalytic subunit [K02327; EC 2.7.7.7]
- polD2 (DFA_00408): DNA polymerase delta subunit 2 [K02328]
- DFA_10336: hypothetical protein [K03504]
- DFA_07560: putative DNA polymerase epsilon subunit A [K02324; EC 2.7.7.7]
- DFA_03758: putative DNA polymerase epsilon subunit B [K02325; EC 2.7.7.7]
- DFA_10079: putative histone-like transcription factor [K03506; EC 2.7.7.7]
- mcm2 (DFA_05526): MCM family protein [K02540; EC 5.6.2.3]
- mcm3 (DFA_04240): MCM family protein [K02541; EC 5.6.2.3]
- mcm4 (DFA_09090): MCM family protein [K02212; EC 5.6.2.3]
- mcm5 (DFA_01347): MCM family protein [K02209; EC 5.6.2.3]
- mcm6 (DFA_06607): MCM family protein [K02542; EC 5.6.2.3]
- mcm7 (DFA_11918): MCM family protein [K02210; EC 5.6.2.3]
- rfc1 (DFA_01781): replication factor C subunit [K10754]
- rfc2 (DFA_10865): replication factor C subunit [K10755]
- rfc4 (DFA_02273): replication factor C subunit [K10755]
- rfc5 (DFA_05360): replication factor C subunit [K10756]
- rfc3 (DFA_09939): replication factor C subunit [K10756]
- rnaseh2a (DFA_01028): ribonuclease H2 subunit A [K10743; EC 3.1.26.4]
- DFA_11721: hypothetical protein [K10744]
